Siroheme biosynthesis in Teichococcus deserti

Class: Porphyrin-containing compound metabolism. Proteins placed by automatic annotation (unreviewed entries).

Sub-pathway: sirohydrochlorin from precorrin-2
Step 1 of 1: precorrin-2 dehydrogenase (EC 1.3.1.76). Genes: BKE38_16895 (A0A1V2GZK5)
  precorrin-2 + NAD(+) = sirohydrochlorin + NADH + 2 H(+) [RHEA:15613]

Not placed at a step:
Other members. Genes: BKE38_24605 (A0A1V2GW49)
